Cellulose degradation in Kwoniella mangroviensis CBS 10435

Class: Glycan metabolism. Proteins placed by automatic annotation (unreviewed entries).

Other members. Genes: L486_04832 (A0A1B9IP62)
